Organism: Bradyrhizobium neotropicale. Proteins placed by automatic annotation (unreviewed entries).

Sub-pathway: 2-oxobutanoate from pyruvate
Step 1 of 3: (R)-citramalate synthase (EC 2.3.3.21). Genes: AXW67_34515 (A0A176ZJS1)
  pyruvate + acetyl-CoA + H2O = (3R)-citramalate + CoA + H(+) [RHEA:19045]

Sub-pathway: L-isoleucine from 2-oxobutanoate
Step 1 of 4: acetolactate synthase (EC 2.2.1.6). Genes: AXW67_05680 (A0A176ZBL9), AXW67_05670 (A0A176ZBQ5)
  2 pyruvate + H(+) = (2S)-2-acetolactate + CO2 [RHEA:25249]
Step 2 of 4: ketol-acid reductoisomerase (NADP(+)) (EC 1.1.1.86); ketol-acid reductoisomerase [NAD(P)(+)] (EC 1.1.1.383). Genes: ilvC (AXW67_05650, A0A176ZDQ7)
  (2R)-2,3-dihydroxy-3-methylbutanoate + NADP(+) = (2S)-2-acetolactate + NADPH + H(+) [RHEA:22068]
  (2R,3R)-2,3-dihydroxy-3-methylpentanoate + NADP(+) = (S)-2-ethyl-2-hydroxy-3-oxobutanoate + NADPH + H(+) [RHEA:13493]
Step 3 of 4: dihydroxy-acid dehydratase (EC 4.2.1.9). Genes: ilvD (AXW67_20885, A0A176YZ62), ilvD (AXW67_16790, A0A176Z4D6), ilvD (AXW67_02385, A0A176ZFS7)
  (2R,3R)-2,3-dihydroxy-3-methylpentanoate = (S)-3-methyl-2-oxopentanoate + H2O [RHEA:27694]
  (2R)-2,3-dihydroxy-3-methylbutanoate = 3-methyl-2-oxobutanoate + H2O [RHEA:24809]
Step 4 of 4: branched-chain-amino-acid transaminase (EC 2.6.1.42). Genes: AXW67_13305 (A0A176Z751)
  L-isoleucine + 2-oxoglutarate = (S)-3-methyl-2-oxopentanoate + L-glutamate [RHEA:24801]
  L-leucine + 2-oxoglutarate = 4-methyl-2-oxopentanoate + L-glutamate [RHEA:18321]
  L-valine + 2-oxoglutarate = 3-methyl-2-oxobutanoate + L-glutamate [RHEA:24813]

Pathway: L-isoleucine biosynthesis (amino-acid biosynthesis) in Bradyrhizobium neotropicale.
